Pyrimidine salvage in Rhodocytophaga rosea 172606-1

Genome GCF_010119975.1 (Bacteroidota); 9 of 11 orthologous groups present.

- Cdd, Cytidine deaminase (COG0295; EC 3.5.4.5): GXP67_RS23395 (WP_162445354.1, 161 aa)
- SsnA, Cytosine deaminase (COG0402; EC 3.5.4.1): GXP67_RS04455 (WP_162442047.1, 392 aa)
- Upp, Uracil phosphoribosyltransferase (COG0035; EC 2.4.2.9): GXP67_RS15905 (WP_162444037.1, 214 aa)
- PyrR, Uracil phosphoribosyltransferase (COG2065; EC 2.4.2.9): GXP67_RS14765 (WP_162443826.1, 169 aa), GXP67_RS23580 (WP_162445388.1, 179 aa)
- NrdB, Ribonucleotide reductase beta subunit (COG0208; EC 1.17.4.1): GXP67_RS13665 (WP_162443627.1, 326 aa)
- NrdA, Ribonucleotide reductase alpha subunit (COG0209; EC 1.17.4.1): GXP67_RS13670 (WP_162443628.1, 797 aa)
- Tdk, Thymidine kinase (COG1435; EC 2.7.1.21): GXP67_RS18115 (WP_162444429.1, 203 aa)
- Udp, Uridine phosphorylase (COG2820; EC 2.4.2.3): GXP67_RS12705 (WP_232065191.1, 295 aa)
- URH1, Pyrimidine-specific ribonucleoside hydrolase (COG1957; EC 3.2.2.8): GXP67_RS06375 (WP_162442369.1, 309 aa), GXP67_RS22185 (WP_162445143.1, 333 aa), GXP67_RS34185 (WP_162447278.1, 308 aa)
Not found in this genome: Udk (COG0572), DeoA (COG0213)
